A KEGG organism pathway
Organism: Curtobacterium aetherium (Prokaryotes > Bacteria > Actinomycetota > Curtobacterium)
Genes are placed on KEGG's reference pathway by orthology. The organism may not use every step.
Only part of this genome's gene assignments is listed here.

Reactions
Enzyme N6-(dihydrolipoyl)lysine => Enzyme N6-(lipoyl)lysine. Enzyme N6-(dihydrolipoyl)lysine + NAD+ <=> Enzyme N6-(lipoyl)lysine + NADH + H+ (R07618, EC 1.8.1.4). Catalysed by dihydrolipoyl dehydrogenase: lpdA (KM842_05975).

The pathway described above: Lysine degradation - Curtobacterium aetherium
KEGG pathway cuf00310
Class: Metabolism > Amino acid metabolism
